Biotin biosynthesis in Aulosira laxa NIES-50

Genome GCA_002368055.1 (Cyanobacteriota); 6 of 8 orthologous groups present.

- UbiE, Ubiquinone/menaquinone biosynthesis C-methylase UbiE/MenG (COG2226): NIES50_12540 (BAZ72700.1, 218 aa), NIES50_12590 (BAZ72705.1, 239 aa), NIES50_16160 (BAZ73058.1, 187 aa), NIES50_16730 (BAZ73114.1, 208 aa), NIES50_17120 (BAZ73153.1, 384 aa), NIES50_18000 (BAZ73239.1, 305 aa), NIES50_18040 (BAZ73242.1, 272 aa), NIES50_21560 (BAZ73591.1, 316 aa), NIES50_26520 (BAZ74081.1, 230 aa), NIES50_27750 (BAZ74204.1, 235 aa), NIES50_32000 (BAZ74622.1, 306 aa), NIES50_36190 (BAZ75039.1, 203 aa), NIES50_36360 (BAZ75056.1, 227 aa), NIES50_39610 (BAZ75379.1, 322 aa), NIES50_39930 (BAZ75410.1, 213 aa), NIES50_40100 (BAZ75427.1, 288 aa), NIES50_40180 (BAZ75435.1, 260 aa), NIES50_40730 (BAZ75490.1, 259 aa), NIES50_46000 (BAZ76003.1, 214 aa), NIES50_50150 (BAZ76417.1, 241 aa), NIES50_50840 (BAZ76486.1, 1906 aa), NIES50_54910 (BAZ76889.1, 267 aa), NIES50_62630 (BAZ77632.1, 275 aa), NIES50_65740 (BAZ77941.1, 300 aa), NIES50_68340 (BAZ78201.1, 2833 aa), NIES50_71850 (BAZ78552.1, 208 aa)
- CypX, Cytochrome P450 (COG2124; EC 1.14.14.46): NIES50_06700 (BAZ72117.1, 463 aa), NIES50_17010 (BAZ73142.1, 438 aa), NIES50_19800 (BAZ73415.1, 447 aa), NIES50_23340 (BAZ73768.1, 460 aa), NIES50_37440 (BAZ75164.1, 456 aa), NIES50_41040 (BAZ75521.1, 462 aa), NIES50_56360 (BAZ77034.1, 457 aa)
- BioF, 7-keto-8-aminopelargonate synthetase (COG0156; EC 2.3.1.47): NIES50_57210 (BAZ77118.1, 394 aa), NIES50_61410 (BAZ77511.1, 442 aa)
- BioD, Dethiobiotin synthetase (COG0132; EC 6.3.3.3): NIES50_10200 (BAZ72466.1, 228 aa)
- BioB, Biotin synthase (COG0502; EC 2.8.1.6): NIES50_32130 (BAZ74635.1, 337 aa)
- BirA2, Biotin-protein ligase (COG0340; EC 6.3.4.15): NIES50_31170 (BAZ74542.1, 270 aa)
Not found in this genome: BioW (COG1424), BioA (COG0161)
